# Cell wall organisation > hemicellulose > arabinogalactan > modification

Organism: Zea mays
Source: MapMan bin assignment (PLAZA 5.0)

Cell wall organisation > hemicellulose > arabinogalactan > modification > beta-1,3-galactosidase (GH43) (3):
- LOC103639465 (Arabinanase/levansucrase/invertase)
- LOC100285562 (glycosyl hydrolase, family 43 protein)
- LOC103650927 (Arabinanase/levansucrase/invertase)

Identifier: 21.2.5.2
Parent bin: Cell wall organisation > hemicellulose > arabinogalactan
Child terms with annotated genes: Cell wall organisation > hemicellulose > arabinogalactan > modification > beta-1,3-galactosidase (GH43) (3)
